One subsystem of AGORA2 Bacteroides caccae ERR1022460, a genome-scale metabolic model of Bacteroides caccae ERR1022460, version 2.01: 19 reactions and 16 genes.

- 5-Deoxyadenosine + H2O -> 5-deoxyribose + Adenine in the cytosol. 5-deoxyadenosine nuclosidase, no gene assigned.
- N-acetyl-L-glutamate(2-) + ATP -> N-acetyl-L-gamma-glutamyl phosphate(3-) + ADP in the cytosol. acetylglutamate kinase (EC 2.7.2.8), encoded by ERR1022460.contigs.RAST.CDS.2618. MetaNetX MNXR382.
- N(2)-acetyl-L-ornithine + Carbamoyl phosphate -> N-Acetyl-L-citrulline + phosphate in the cytosol. N-acetylornithine carbamoyltransferase (EC 2.1.3.9), encoded by ERR1022460.contigs.RAST.CDS.3083. MetaNetX MNXR8742.
- N(2)-acetyl-L-ornithine + 2-Oxoglutarate <-> 2-acetamido-5-oxopentanoate + L-glutamate in the cytosol. acetylornithine transaminase (EC 2.6.1.11), encoded by ERR1022460.contigs.RAST.CDS.3105. MetaNetX MNXR30610.
- ATP + L-glutamate -> ADP + L-Glutamate 5-phosphate in the cytosol. glutamate 5-kinase (EC 2.7.2.11), encoded by ERR1022460.contigs.RAST.CDS.3085. MetaNetX MNXR32778.
- L-Glutamate 5-phosphate + H+ + NADPH <-> L-Glutamate 5-semialdehyde + NADP+ + phosphate in the cytosol. Glutamate-5-semialdehyde dehydrogenase, reversible (EC 1.2.1.41), encoded by ERR1022460.contigs.RAST.CDS.3084. MetaNetX MNXR2454.
- S-Adenosyl-L-methionine + H+ -> S-Adenosylmethioninamine + CO2 in the cytosol. Adenosylmethionine Decarboxylase (EC 4.1.1.50), no gene assigned. Rhea 15984; KEGG R00178; MetaNetX MNXR95455.
- L-arginine + H+ -> agmatinium(2+) + CO2 in the cytosol. arginine decarboxylase (EC 4.1.1.19), encoded by ERR1022460.contigs.RAST.CDS.2619. MetaNetX MNXR778.
- agmatinium(2+) + H2O -> N-Carbamoylputrescine + Ammonium in the cytosol. Agmantine deiminase (EC 3.5.3.12), encoded by ERR1022460.contigs.RAST.CDS.1703. MetaNetX MNXR81576.
- agmatinium(2+) + H2O -> Putrescine + Urea in the cytosol. agmatinase (EC 3.5.3.11), no gene assigned. MetaNetX MNXR558.
- 2-Oxoglutarate + erythro-4-hydroxy-L-glutamate(1-) -> 4-hydroxy-2-oxoglutarate(2-) + L-glutamate in the cytosol. L-Erythro-4-Hydroxyglutamate:2-Oxoglutarate Aminotransferase (EC 2.6.1.1), encoded by ERR1022460.contigs.RAST.CDS.1902 or ERR1022460.contigs.RAST.CDS.620 or ERR1022460.contigs.RAST.CDS.3516 or ERR1022460.contigs.RAST.CDS.2031. MetaNetX MNXR33771.
- 4-hydroxy-2-oxoglutarate(2-) <-> glyoxylate + Pyruvate in the cytosol. 2-dehydro-3-deoxy-phosphogluconate aldolase (EC 4.1.2.14), encoded by ERR1022460.contigs.RAST.CDS.354 and ERR1022460.contigs.RAST.CDS.354. MetaNetX MNXR1487.
- 5-Methylthioadenosine + H2O -> 5-Methylthio-D-ribose + Adenine in the cytosol. methylthioadenosine nucleosidase (EC 3.2.2.16), encoded by ERR1022460.contigs.RAST.CDS.1008 and ERR1022460.contigs.RAST.CDS.1008. MetaNetX MNXR3638.
- NADP+ + L-proline <-> 1-Pyrroline-5-carboxylate + 2 H+ + NADPH in the cytosol. L-ProlineNADP+ 5-oxidoreductase (EC 1.5.1.2), encoded by ERR1022460.contigs.RAST.CDS.3104. MetaNetX MNXR7299.
- NAD+ + L-proline -> 1-Pyrroline-5-carboxylate + 2 H+ + NADH in the cytosol. L-ProlineNAD+ 5-Oxidoreductase (EC 1.5.1.2, 1.5.99.8), encoded by ERR1022460.contigs.RAST.CDS.3104. Rhea 14108; KEGG R01248; MetaNetX MNXR102303.
- FAD + L-proline -> 1-Pyrroline-5-carboxylate + FADH2 + H+ in the cytosol. Proline Dehydrogenase (EC 1.5.-.-, 1.5.99.8), encoded by ERR1022460.contigs.RAST.CDS.4114. KEGG R10507; MetaNetX MNXR103187.
- trans-4-hydroxy-L-proline + FAD <-> L-1-Pyrroline-3-hydroxy-5-carboxylate + FADH2 + H+ in the cytosol. Proline dehydrogenase (trans-4-Hydroxy-L-proline) (EC 1.5.99.8), encoded by ERR1022460.contigs.RAST.CDS.4114. MetaNetX MNXR85051.
- Acetyl-CoA + Spermidine -> N(1)-acetylspermidinium(2+) + CoA + H+ in the cytosol. Spermidine acetyltransferase (EC 2.3.1.57), encoded by ERR1022460.contigs.RAST.CDS.618. MetaNetX MNXR104491.
- Acetyl-CoA + Spermidine -> CoA + H+ + N(8)-acetylspermidinium(2+) in the cytosol. Spermidine acetyltransferase (N8) (EC 2.3.1.57, 2.6.1.29), encoded by ERR1022460.contigs.RAST.CDS.618. MetaNetX MNXR104492.

Subsystem: Arginine and proline metabolism